Alpha-ribazole biosynthesis in Actinomadura logoneensis

Class: Nucleoside biosynthesis. Proteins placed by automatic annotation (unreviewed entries).

Sub-pathway: alpha-ribazole from 5,6-dimethylbenzimidazole
Step 1 of 2: nicotinate-nucleotide--dimethylbenzimidazole phosphoribosyltransferase (EC 2.4.2.21). Genes: cobT (DZF91_16230, A0A372JML8)
  5,6-dimethylbenzimidazole + nicotinate beta-D-ribonucleotide = alpha-ribazole 5'-phosphate + nicotinate + H(+) [RHEA:11196]
